Methionine Metabolism in Pseudooceanicola nitratireducens DSM 29619
Subsystem of EMBL GEMs Pseudooceanicola nitratireducens DSM 29619, a genome-scale metabolic model of Pseudooceanicola nitratireducens DSM 29619. It holds 14 reactions and 12 genes.
The model file names no subsystems; reactions are grouped by the subsystem or pathway that their identifiers have in BiGG, VMH, KEGG or MetaCyc, so a group may be only a fragment of its pathway.

1. Homoserine O trans acetylase, EC 2.3.1.31
   Acetyl-CoA + L-Homoserine <-> CoA + O Acetyl L homoserine  (cytosol)
   Genes: WP_093448292.1 or WP_093454282.1

2. O acetylhomoserine  thiol  lyase, EC 2.5.1.49
   Hydrogen sulfide + O Acetyl L homoserine -> Acetate + H+ + L-Homocysteine  (cytosol)
   Genes: WP_093454282.1

3. Adenosylhomocysteinase, EC 3.3.1.1
   S-Adenosyl-L-homocysteine + H2O <-> Adenosine + L-Homocysteine  (cytosol)
   Genes: WP_093448933.1

4. Methionine synthase, EC 2.1.1.13
   5-Methyltetrahydrofolate + L-Homocysteine -> H+ + L-Methionine + 5,6,7,8-Tetrahydrofolate  (cytosol)
   Genes: HF934_RS09255 [WP_093453611_1]

5. Methionine adenosyltransferase, EC 2.5.1.6
   ATP + H2O + L-Methionine -> S-Adenosyl-L-methionine + Phosphate + Diphosphate  (cytosol)
   Genes: metK [WP_093446152_1]

6. Cytosine 5 methyltransferase, EC 2.1.1.37
   S-Adenosyl-L-methionine + Cytosine <-> S-Adenosyl-L-homocysteine + H+ + 5-Methylcytosine  (cytosol)
   Genes: WP_093452417.1

7. Methionine oxidation (spontaneous)
   Hydrogen peroxide + L-Methionine -> H2O + L-Methionine Sulfoxide  (cytosol)
   Genes: none (spontaneous)

8. L-methionine-S-oxide reductase, EC 1.8.4.14
   L-Methionine Sulfoxide + Reduced thioredoxin -> H2O + L-Methionine + Oxidized thioredoxin  (cytosol)
   Genes: msrB [WP_093449348_1] or msrA [WP_093449351_1]

9. Methionine oxidation 2 (spontaneous)
   Hydrogen peroxide + L-Methionine -> H2O + L-methionine-R-sulfoxide  (cytosol)
   Genes: none (spontaneous)

10. L-methionine-R-sulfoxide reductase, EC 1.8.4.14
   L-methionine-R-sulfoxide + Reduced thioredoxin -> H2O + L-Methionine + Oxidized thioredoxin  (cytosol)
   Genes: msrB [WP_093449348_1] or (WP_093446197.1 and WP_093447152.1) or (WP_093447152.1 and WP_093448987.1)

11. Homoserine O-succinyltransferase, EC 2.3.1.46
   L-Homoserine + Succinyl-CoA -> CoA + O-Succinyl-L-homoserine  (cytosol)
   Genes: WP_093448292.1

12. O-succinylhomoserine lyase (L-cysteine), EC 2.5.1.48
   L-Cysteine + O-Succinyl-L-homoserine -> L-Cystathionine + H+ + Succinate  (cytosol)
   Genes: WP_093454282.1

13. Cystathionine b-lyase, EC 4.4.1.8
   L-Cystathionine + H2O -> L-Homocysteine + Ammonium + Pyruvate  (cytosol)
   Genes: WP_093451148.1 or WP_093454282.1

14. O-succinylhomoserine lyase (H2S), EC 2.5.1.48
   Hydrogen sulfide + O-Succinyl-L-homoserine -> H+ + L-Homocysteine + Succinate  (cytosol)
   Genes: WP_093454282.1

Genes: WP_093448933.1, WP_093454282.1, WP_093451148.1, WP_093452417.1, WP_093448292.1, metK, HF934_RS09255, msrB, msrA, WP_093446197.1, WP_093447152.1, WP_093448987.1